UMP biosynthesis via salvage pathway in Desulforamulus ruminis DSM 2154

Class: Pyrimidine metabolism. Proteins placed by automatic annotation (unreviewed entries).

Other members. Genes: Desru_2708 (F6DR98)
